TSPY2: predicted functional interactions
Reactome functional interaction network. Organism: Homo sapiens.

- TSPY2 has a predicted functional interaction (classifier score) with TSPY8 (0.92).